Organism: Aegilops tauschii
Source: MapMan bin assignment (PLAZA 5.0)

Nucleobase cation transporter (2):
AET6Gv20637000 AET7Gv20771100

MapMan bin: Solute transport > carrier-mediated transport > APC superfamily > NCS-1 family
Identifier: 24.2.3.2
Parent bin: Solute transport > carrier-mediated transport > APC superfamily
Child terms with annotated genes: Solute transport > carrier-mediated transport > APC superfamily > NCS-1 family > nucleobase cation transporter (PLUTO) (2)
